D-galactose degradation I (Leloir pathway)

Organism: Zea mays Ky21
Source: MaizeGDB_E2P2_Ky21 E2P2 pathway table (computationally predicted pathway/genome database)

Identifier: PWY-6317
Synonyms: Leloir pathway
Pathway class: Galactose Degradation
Linked pathways: β-D-galactopyranose -> lactose degradation III; α-D-glucopyranose 1-phosphate -> glucose and glucose-1-phosphate degradation; D-glucopyranose 6-phosphate -> glycolysis I (from glucose 6-phosphate)
Evidence in the reference record: experimental

Summary (from the reference record of this pathway):
Summary from MetaCyc: The enzymes of the Leloir pathway (here named galactose degradation I (Leloir pathway)) catalyze the conversion of D-galactose to the more metabolically versatile D-glucopyranose 6-phosphate. This pathway is required since galactose itself cannot be used for glycolysis directly. In most organisms five enzymes are required to catalyze this conversion: a galactose-1-epimerase, a galactokinase, a galactose-1-phosphate uridylyltransferase, a UDP-glucose 4-epimerase, and a β-phosphoglucomutase. Galactose-1-epimerase participates by producing the galactokinase substrate α-D-galactose from its β-anomer [PMID 8647345]. The only product of this pathway is β-D-glucose 6-phosphate. The other product, UDP-α-D-glucose, is consumed by galactose-1-phosphate uridylyltransferase, forming a cycle. The cycle requires an initial amount of UDP-α-D-glucose, which is produced by EC 2.7.7.9, UTP—glucose-1-phosphate uridylyltransferase. The only difference between this pathway and the one described in D-galactose degradation V (Leloir pathway) is at the end of the pathway. Here α-D-glucose 1-phosphate first mutarotates spontaneously to form β-D-glucose 1-phosphate, which is converted to β-D-glucose 6-phosphate by EC 5.4.2.6, β-phosphoglucomutase. In D-galactose degradation V (Leloir pathway) α-D-glucose 1-phosphate is converted directly to D-glucopyranose 6-phosphate by the action of EC 5.4.2.2, phosphoglucomutase (α-D-glucose-1,6-bisphosphate-dependent) or EC 5.4.2.5, phosphoglucomutase (glucose-cofactor).

Reactions in order:
1. UDP-α-D-galactose <=> UDP-α-D-glucose (EC 5.1.3.2; UDPGLUCEPIM-RXN)
   enzyme: UDP-glucose 4-epimerase, encoded by Zm00031ab017450, Zm00031ab044380, Zm00031ab102130, Zm00031ab321040, Zm00031ab322440, Zm00031ab332460
   follows step 4
2. β-D-galactopyranose => α-D-galactopyranose (EC 5.1.3.3; ALDOSE1EPIM-RXN)
   enzyme: aldose 1-epimerase, encoded by Zm00031ab019170, Zm00031ab066730, Zm00031ab083760, Zm00031ab083780, Zm00031ab083790, Zm00031ab228950, Zm00031ab255320, Zm00031ab441910
3. α-D-galactopyranose + ATP => H+ + α-D-galactose 1-phosphate + ADP (EC 2.7.1.6; GALACTOKIN-RXN)
   enzyme: galactokinase, encoded by Zm00031ab065910
4. UDP-α-D-glucose + α-D-galactose 1-phosphate => UDP-α-D-galactose + α-D-glucopyranose 1-phosphate (EC 2.7.7.12; GALACTURIDYLYLTRANS-RXN)
   no enzyme is linked to this step in the database
   follows step 1
5. α-D-glucopyranose 1-phosphate <=> D-glucopyranose 6-phosphate (EC 5.4.2.2; PHOSPHOGLUCMUT-RXN)
   enzyme: phosphoglucomutase (alpha-D-glucose-1,6-bisphosphate-dependent), encoded by Zm00031ab038980, Zm00031ab057270, Zm00031ab165690, Zm00031ab225110, Zm00031ab285460, Zm00031ab285520, Zm00031ab285530, Zm00031ab318390, Zm00031ab321330, Zm00031ab321350

Genes (25): Zm00031ab017450, Zm00031ab044380, Zm00031ab102130, Zm00031ab321040, Zm00031ab322440, Zm00031ab332460, Zm00031ab019170, Zm00031ab066730, Zm00031ab083760, Zm00031ab083780, Zm00031ab083790, Zm00031ab228950, Zm00031ab255320, Zm00031ab441910, Zm00031ab065910, Zm00031ab038980, Zm00031ab057270, Zm00031ab165690, Zm00031ab225110, Zm00031ab285460, Zm00031ab285520, Zm00031ab285530, Zm00031ab318390, Zm00031ab321330, Zm00031ab321350
